A KEGG organism pathway
Organism: Streptomyces harbinensis (Prokaryotes > Bacteria > Actinomycetota > Streptomyces)
Genes are placed on KEGG's reference pathway by orthology. The organism may not use every step.
Only part of this genome's gene assignments is listed here.

Reaction sequence 1
Step 1: Nitrate <=> Nitrite. Nitrite + Acceptor + H2O <=> Nitrate + Reduced acceptor (R00798, EC 1.7.99.-). Catalysed by assimilatory nitrate reductase catalytic subunit: HUT13_07800.
Step 2: Nitrite => Ammonia. Ammonia + 3 NAD+ + 2 H2O <=> Nitrite + 3 NADH + 3 H+ (R00787, EC 1.7.1.15). Catalysed by nitrite reductase (NADH) large subunit: nirB (HUT13_07835); nitrite reductase (NADH) small subunit: nirD (HUT13_07840).

Further reactions
  Ammonia => L-Glutamine. ATP + L-Glutamate + Ammonia <=> ADP + Orthophosphate + L-Glutamine (R00253, EC 6.3.1.2). Catalysed by glutamine synthetase: HUT13_03030, glnA (HUT13_06410), HUT13_06450, glnA (HUT13_06520).
  L-Glutamate <=> Ammonia. L-Glutamate + NAD+ + H2O <=> 2-Oxoglutarate + Ammonia + NADH + H+ (R00243, EC 1.4.1.2). Catalysed by glutamate dehydrogenase: HUT13_11325.
  L-Glutamate <=> Ammonia. L-Glutamate + NADP+ + H2O <=> 2-Oxoglutarate + Ammonia + NADPH + H+ (R00248, EC 1.4.1.13). Catalysed by glutamate synthase (NADPH) large chain: gltB (HUT13_05405); glutamate synthase (NADPH) small chain: HUT13_05400.
  L-Glutamine => L-Glutamate. 2 L-Glutamate + NADP+ <=> L-Glutamine + 2-Oxoglutarate + NADPH + H+ (R00114, EC 1.4.1.13). Catalysed by glutamate synthase (NADPH) large chain: gltB; glutamate synthase (NADPH) small chain: HUT13_05400.
  CO2 => HCO3-. HCO3- + H+ <=> CO2 + H2O (R10092, EC 4.2.1.1). Catalysed by carbonic anhydrase: HUT13_05900, HUT13_12755.
  2-Nitropropane => Nitrite. Ethylnitronate + Oxygen + Reduced FMN <=> Acetaldehyde + Nitrite + FMN + H2O (R00025, EC 1.13.12.16). Catalysed by nitronate monooxygenase: HUT13_18910.

Name of this pathway: Nitrogen metabolism - Streptomyces harbinensis
KEGG pathway shar00910
Class: Metabolism > Energy metabolism

The biological process of the nitrogen cycle is a complex interplay among different microorganisms catalyzing different reactions, where nitrogen is found in various oxidation states ranging from +5 in nitrate to -3 in ammonia. The core nitrogen cycle involves four reduction pathways and two oxidation pathways. Nitrogen fixation is the process of reducing atmospheric molecular nitrogen to ammonia, a biologically useful reduced form incorporated into amino acids and other vital compounds. The ability of fixing atmospheric nitrogen by the nitrogenase enzyme complex is present in restricted prokaryotes (diazotrophs). The other reduction pathways are assimilatory nitrate reduction and dissimilatory nitrate reduction both for conversion to ammonia, and denitrification. Denitrification is a respiration in which nitrate or nitrite is reduced as a terminal electron acceptor under low oxygen or anoxic conditions, producing gaseous nitrogen compounds (N2, NO and N2O) to the atmosphere. The two oxidation pathways are nitrification and anaerobic ammonium oxidation (anammox). Nitrification is the oxidation of ammonia (NH3) with oxygen into nitrite followed by the oxidation of nitrite into nitrate. The first step is performed by ammonia-oxidizing microorganisms (e.g., Nitrosomonas and Nitrosococcus) and the second step by nitrite-oxidizing microorganisms (e.g., Nitrobacter). Anammox is a biochemical process of oxidizing ammonium (NH4+) into dinitrogen gas (N2) using nitrite as an electron acceptor. It occurs in the anammoxosome, a membrane bound compartment inside the cytoplasm, of anammox bacteria (e.g., Planctomycetes).
